A KEGG organism pathway
Organism: Pontibacter sp. SGAir0037 (Prokaryotes > Bacteria > Bacteroidota > Pontibacter)
The steps and any description are KEGG's general ones. This genome's genes are matched to them by orthology.
Only part of this genome's gene assignments is listed here.

## Genes
  C1N53_13495: glucosylceramidase [K01201; EC 3.2.1.45]
  C1N53_13500: glucosylceramidase [K01201; EC 3.2.1.45]
  C1N53_02565: beta-N-acetylhexosaminidase [K12373; EC 3.2.1.52]
  C1N53_06170: beta-N-acetylhexosaminidase [K12373; EC 3.2.1.52]
  C1N53_07055: alpha-L-fucosidase [K15923; EC 3.2.1.51]
  C1N53_08460: hypothetical protein [K15923; EC 3.2.1.51]

Name of this pathway: Other glycan degradation - Pontibacter sp. SGAir0037
KEGG pathway pont00511
Class: Metabolism > Glycan biosynthesis and metabolism
